MapMan bin: Cytoskeleton organisation > nuclear dynamics > nuclear shape determination > regulatory factor (SUN3/4/5)
Species: Glycine max
Database: MapMan bin assignment (MapMan store resource 533)
Identifier: 20.4.3.4
Parent bin: Cytoskeleton organisation > nuclear dynamics > nuclear shape determination

Genes assigned to this bin (6):
LOC100786015, LOC102668828, LOC100805595, LOC100788558, LOC100783254, LOC100786657
